One subsystem of EMBL GEMs Actinomyces urinae Marseille P2225, a genome-scale metabolic model of Actinomyces urinae Marseille P2225: 18 reactions and 16 genes.
The model file names no subsystems; reactions are grouped by the subsystem or pathway that their identifiers have in BiGG, VMH, KEGG or MetaCyc, so a group may be only a fragment of its pathway.

- Anthranilate + 5-Phospho-alpha-D-ribose 1-diphosphate → Diphosphate + N-(5-Phospho-D-ribosyl)anthranilate in the cytosol. Anthranilate phosphoribosyltransferase (EC 2.4.2.18), no gene assigned.
- N-(5-Phospho-D-ribosyl)anthranilate → 1-(2-Carboxyphenylamino)-1-deoxy-D-ribulose 5-phosphate in the cytosol. Phosphoribosylanthranilate isomerase (irreversible) (EC 5.3.1.24), encoded by WP_072341080.1.
- 1-(2-Carboxyphenylamino)-1-deoxy-D-ribulose 5-phosphate + H+ → C'-(3-Indolyl)-glycerol 3-phosphate + CO2 + H2O in the cytosol. Indole-3-glycerol-phosphate synthase (EC 4.1.1.48), encoded by WP_072344675.1.
- C'-(3-Indolyl)-glycerol 3-phosphate → Glyceraldehyde 3-phosphate + Indole in the cytosol. Tryptophan synthase (indoleglycerol phosphate) (EC 4.2.1.20), no gene assigned.
- Indole + L-Serine → H2O + L-Tryptophan in the cytosol. Tryptophan synthase (indole) (EC 4.2.1.20), encoded by WP_072343866.1.
- D-Erythrose 4-phosphate + H2O + Phosphoenolpyruvate → 2-Dehydro-3-deoxy-D-arabino-heptonate 7-phosphate + Phosphate in the cytosol. 3-deoxy-D-arabino-heptulosonate 7-phosphate synthetase (EC 2.5.1.54), encoded by WP_072341234.1.
- 2-Dehydro-3-deoxy-D-arabino-heptonate 7-phosphate → 3-Dehydroquinate + Phosphate in the cytosol. 3-dehydroquinate synthase (EC 4.2.3.4), encoded by WP_072341438.1.
- 3-Dehydroquinate → 3-Dehydroshikimate + H2O in the cytosol. 3-dehydroquinate dehydratase, irreversible (EC 4.2.1.10), encoded by WP_083431719.1.
- 3-Dehydroshikimate + H+ + NADPH ⇌ NADP+ + Shikimate in the cytosol. Shikimate dehydrogenase (EC 1.1.1.282), encoded by WP_072341424.1.
- ATP + Shikimate → ADP + H+ + Shikimate 5-phosphate in the cytosol. Shikimate kinase (EC 2.7.1.71), encoded by WP_072341435.1.
- Phosphoenolpyruvate + Shikimate 5-phosphate ⇌ 5-O-(1-Carboxyvinyl)-3-phosphoshikimate + Phosphate in the cytosol. 3-phosphoshikimate 1-carboxyvinyltransferase (EC 2.5.1.19), encoded by WP_072341543.1 or WP_072342264.1.
- 5-O-(1-Carboxyvinyl)-3-phosphoshikimate → Chorismate + Phosphate in the cytosol. Chorismate synthase (EC 4.2.3.5), encoded by WP_072341431.1.
- Chorismate → Prephenate in the cytosol. Chorismate mutase (EC 5.4.99.5), encoded by WP_072341963.1.
- NAD+ + Prephenate → 3-(4-Hydroxyphenyl)pyruvate + CO2 + NADH in the cytosol. Prephenate dehydrogenase (EC 1.3.1.12), encoded by WP_072341543.1 or WP_072341963.1.
- 2-Oxoglutarate + L-Tyrosine ⇌ 3-(4-Hydroxyphenyl)pyruvate + L-Glutamate in the cytosol. Tyrosine transaminase (EC 2.6.1.1, 2.6.1.5, 2.6.1.57), encoded by WP_072340668.1 or WP_072342859.1.
- 2-Oxoglutarate + L-Phenylalanine ⇌ L-Glutamate + Phenylpyruvate in the cytosol. Phenylalanine transaminase (EC 2.6.1.9), encoded by WP_052038971.1 or WP_072340668.1 or WP_072342859.1.
- H+ + Prephenate → CO2 + H2O + Phenylpyruvate in the cytosol. Prephenate dehydratase (EC 4.2.1.91), encoded by WP_072343898.1.
- H+ + Indolepyruvate ⇌ CO2 + Indole 3 acetaldehyde in the cytosol. Indole 3 pyruvate decarboxylase (EC 4.1.1.74), no gene assigned.

Subsystem: Tyrosine, Tryptophan, and Phenylalanine Metabolism